# Non-homologous end-joining - Opisthocomus hoazin (hoatzin)
KEGG pathway oha03450
Organism: Opisthocomus hoazin (hoatzin) (Eukaryotes > Animals > Birds > other Neoaves)
The steps and any description are KEGG's general ones. This genome's genes are matched to them by orthology.
Class: Genetic Information Processing > Replication and repair

[Genes]
* XRCC6 (104329831): X-ray repair cross-complementing protein 6 [K10884]
* XRCC5 (104335207): X-ray repair cross-complementing protein 5 [K10885]
* DCLRE1C (104337644): protein artemis [K10887; EC 3.1.-.-]
* PRKDC (104329161): LOW QUALITY PROTEIN: DNA-dependent protein kinase catalytic subunit [K06642; EC 2.7.11.1]
* POLL (104337991): DNA polymerase lambda [K03512; EC 2.7.7.7, 4.2.99.-]
* DNTT (104338190): DNA nucleotidylexotransferase [K00977; EC 2.7.7.31]
* LIG4 (104328447): LOW QUALITY PROTEIN: DNA ligase 4 [K10777; EC 6.5.1.1]
* XRCC4 (104335410): DNA repair protein XRCC4 [K10886]
* NHEJ1 (104339170): LOW QUALITY PROTEIN: non-homologous end-joining factor 1 [K10980]
* RAD50 (104327488): DNA repair protein RAD50 [K10866; EC 3.6.-.-]
* MRE11 (104327652): double-strand break repair protein MRE11A [K10865]
* FEN1 (104334309): flap endonuclease 1 [K04799; EC 3.1.-.-]
